Pathway: Inositol phosphate metabolism - Rhizobium rhododendri
KEGG pathway rrho00562
Organism: Rhizobium rhododendri (Prokaryotes > Bacteria > Alphaproteobacteria > Rhizobium)
Projected from a reference pathway through KEGG orthologs, so not all of it need apply to this organism.
Only part of this genome's gene assignments is listed here.
Class: Metabolism > Carbohydrate metabolism

## Reactions
- 1D-myo-Inositol 3-phosphate => myo-Inositol. 1D-myo-Inositol 3-phosphate + H2O <=> myo-Inositol + Orthophosphate (R01187, EC 3.1.3.25). Catalysed by myo-inositol-1(or 4)-monophosphatase: PR018_01760, PR018_11685, PR018_19640.
- Inositol 1-phosphate => myo-Inositol. Inositol 1-phosphate + H2O <=> myo-Inositol + Orthophosphate (R01185, EC 3.1.3.25). Catalysed by myo-inositol-1(or 4)-monophosphatase: PR018_01760, PR018_11685, PR018_19640.
- myo-Inositol <=> 2,4,6/3,5-Pentahydroxycyclohexanone. myo-Inositol + NAD+ <=> 2,4,6/3,5-Pentahydroxycyclohexanone + NADH + H+ (R01183, EC 1.1.1.18). Catalysed by myo-inositol 2-dehydrogenase / D-chiro-inositol 1-dehydrogenase: iolG (PR018_06680).
- 2,4,6/3,5-Pentahydroxycyclohexanone <=> 3D-3,5/4-Trihydroxycyclohexane-1,2-dione. 2,4,6/3,5-Pentahydroxycyclohexanone <=> 3D-3,5/4-Trihydroxycyclohexane-1,2-dione + H2O (R02782, EC 4.2.1.44). Catalysed by inosose dehydratase: iolE (PR018_03710), PR018_20510, PR018_21820.
- 3D-3,5/4-Trihydroxycyclohexane-1,2-dione => 5-Deoxy-D-glucuronate. 3D-3,5/4-Trihydroxycyclohexane-1,2-dione + H2O <=> 5-Deoxy-D-glucuronate (R08603, EC 3.7.1.22). Catalysed by 3D-(3,5/4)-trihydroxycyclohexane-1,2-dione acylhydrolase (decyclizing): iolD (PR018_03715).
- 5-Deoxy-D-glucuronate <=> 2-Deoxy-5-keto-D-gluconic acid (R08503, EC 5.3.1.30). Catalysed by 5-deoxy-glucuronate isomerase: iolB (PR018_03705).
- 2-Deoxy-5-keto-D-gluconic acid => 2-Deoxy-5-keto-D-gluconic acid 6-phosphate. 2-Deoxy-5-keto-D-gluconic acid + ATP <=> 2-Deoxy-5-keto-D-gluconic acid 6-phosphate + ADP (R05661, EC 2.7.1.92). Catalysed by 5-dehydro-2-deoxygluconokinase: iolC (PR018_03720).
- 3-Oxopropanoate => Acetyl-CoA. 3-Oxopropanoate + CoA + NAD+ <=> Acetyl-CoA + CO2 + NADH + H+ (R00705, EC 1.2.1.18, 1.2.1.27). Catalysed by malonate-semialdehyde dehydrogenase (acetylating) / methylmalonate-semialdehyde dehydrogenase: PR018_01420.
- 3-Oxopropanoate => Acetyl-CoA. 3-Oxopropanoate + CoA + NADP+ <=> Acetyl-CoA + CO2 + NADPH + H+ (R00706, EC 1.2.1.18). Catalysed by malonate-semialdehyde dehydrogenase (acetylating) / methylmalonate-semialdehyde dehydrogenase: PR018_01420.
- Glycerone phosphate => D-Glyceraldehyde 3-phosphate. D-Glyceraldehyde 3-phosphate <=> Glycerone phosphate (R01015, EC 5.3.1.1). Catalysed by triosephosphate isomerase (TIM): tpiA (PR018_06540).
- myo-Inositol 4-phosphate => myo-Inositol. myo-Inositol 4-phosphate + H2O <=> myo-Inositol + Orthophosphate (R01186, EC 3.1.3.25). Catalysed by myo-inositol-1(or 4)-monophosphatase: PR018_01760, PR018_11685, PR018_19640.
- Phytic acid => Inositol 1,2,3,5,6-pentakisphosphate. Phytic acid + H2O <=> Inositol 1,2,3,5,6-pentakisphosphate + Orthophosphate (R03372, EC 3.1.3.26). Catalysed by 4-phytase / acid phosphatase: PR018_00770.
- 1D-chiro-Inositol <=> 1-Keto-D-chiro-inositol. 1D-chiro-Inositol + NAD+ <=> 1-Keto-D-chiro-inositol + NADH + H+ (R09951, EC 1.1.1.369). Catalysed by myo-inositol 2-dehydrogenase / D-chiro-inositol 1-dehydrogenase: iolG.
